AGORA2 Paeniclostridium sordellii CBA7122: Fatty acid synthesis
Organism: Paeniclostridium sordellii CBA7122
81 reactions and 8 genes.
Reactions are grouped by the subsystem they have in other AGORA2 strains.

1. 3-oxoacyl-[acyl-carrier-protein] synthase (n-C10:0) (3OAS100), EC 2.3.1.41
   proton + Malonyl-[acyl-carrier protein] + Octanoyl-ACP (n-C8:0ACP) → 3-Oxodecanoyl-[acyl-carrier protein] + acyl carrier protein + Carbon dioxide  (cytoplasm)
   Genes: Paeniclostridium_sordellii_CBA7122__.RAST.CDS.2832 and Paeniclostridium_sordellii_CBA7122__.RAST.CDS.2827

2. 3-oxoacyl-[acyl-carrier-protein] reductase (n-C10:0) (3OAR100), EC 1.1.1.100
   3-Oxodecanoyl-[acyl-carrier protein] + proton + Nicotinamide adenine dinucleotide phosphate - reduced ⇌ (R)-3-Hydroxydecanoyl-[acyl-carrier protein] + Nicotinamide adenine dinucleotide phosphate  (cytoplasm)
   Genes: Paeniclostridium_sordellii_CBA7122__.RAST.CDS.2036 or Paeniclostridium_sordellii_CBA7122__.RAST.CDS.2153 or Paeniclostridium_sordellii_CBA7122__.RAST.CDS.1017 or Paeniclostridium_sordellii_CBA7122__.RAST.CDS.2829 or Paeniclostridium_sordellii_CBA7122__.RAST.CDS.2235 or Paeniclostridium_sordellii_CBA7122__.RAST.CDS.2079

3. 10-methyl-undecanoyl-ACPmalonyl-[acyl-carrier-protein] C-acyltransferase (decarboxylating) (3OAS10M11), EC 2.3.1.41
   10-methyl-undecanoyl-ACP + proton + Malonyl-[acyl-carrier protein] → 12-methyl-3-oxo-tridecanoyl-ACP + acyl carrier protein + Carbon dioxide  (cytoplasm)
   Genes: Paeniclostridium_sordellii_CBA7122__.RAST.CDS.2832 and Paeniclostridium_sordellii_CBA7122__.RAST.CDS.2827

4. 12-methyl-3-oxo-tridecanoyl-ACPNADP+ oxidoreductase (3OAR12M13), EC 1.1.1.100
   12-methyl-3-oxo-tridecanoyl-ACP + proton + Nicotinamide adenine dinucleotide phosphate - reduced ⇌ 12-methyl-3-hydroxy-tridecanoyl-ACP + Nicotinamide adenine dinucleotide phosphate  (cytoplasm)
   Genes: Paeniclostridium_sordellii_CBA7122__.RAST.CDS.2036 or Paeniclostridium_sordellii_CBA7122__.RAST.CDS.2153 or Paeniclostridium_sordellii_CBA7122__.RAST.CDS.1017 or Paeniclostridium_sordellii_CBA7122__.RAST.CDS.2235 or Paeniclostridium_sordellii_CBA7122__.RAST.CDS.2079 or Paeniclostridium_sordellii_CBA7122__.RAST.CDS.2829

5. 3-oxoacyl-[acyl-carrier-protein] synthase (n-C12:0) (3OAS120), EC 2.3.1.41
   Decanoyl-ACP (n-C10:0ACP) + proton + Malonyl-[acyl-carrier protein] → 3-Oxododecanoyl-[acyl-carrier protein] + acyl carrier protein + Carbon dioxide  (cytoplasm)
   Genes: Paeniclostridium_sordellii_CBA7122__.RAST.CDS.2827 and Paeniclostridium_sordellii_CBA7122__.RAST.CDS.2832

6. 3-oxoacyl-[acyl-carrier-protein] reductase (n-C12:0) (3OAR120), EC 1.1.1.100
   3-Oxododecanoyl-[acyl-carrier protein] + proton + Nicotinamide adenine dinucleotide phosphate - reduced ⇌ (R)-3-Hydroxydodecanoyl-[acyl-carrier protein] + Nicotinamide adenine dinucleotide phosphate  (cytoplasm)
   Genes: Paeniclostridium_sordellii_CBA7122__.RAST.CDS.2036 or Paeniclostridium_sordellii_CBA7122__.RAST.CDS.2153 or Paeniclostridium_sordellii_CBA7122__.RAST.CDS.1017 or Paeniclostridium_sordellii_CBA7122__.RAST.CDS.2829 or Paeniclostridium_sordellii_CBA7122__.RAST.CDS.2235 or Paeniclostridium_sordellii_CBA7122__.RAST.CDS.2079

7. 12-methyl-tridecanoyl-ACPmalonyl-[acyl-carrier-protein] C-acyltransferase (decarboxylating) (3OAS12M13), EC 2.3.1.41
   12-methyl-tridecanoyl-ACP + proton + Malonyl-[acyl-carrier protein] → 14-methyl-3-oxo-pentadecanoyl-ACP + acyl carrier protein + Carbon dioxide  (cytoplasm)
   Genes: Paeniclostridium_sordellii_CBA7122__.RAST.CDS.2827 and Paeniclostridium_sordellii_CBA7122__.RAST.CDS.2832

8. 14-methyl-3-oxo-pentadecanoyl-ACPNADP+ oxidoreductase (3OAR14M15), EC 1.1.1.100
   14-methyl-3-oxo-pentadecanoyl-ACP + proton + Nicotinamide adenine dinucleotide phosphate - reduced ⇌ 14-methyl-3-hydroxy-pentadecanoyl-ACP + Nicotinamide adenine dinucleotide phosphate  (cytoplasm)
   Genes: Paeniclostridium_sordellii_CBA7122__.RAST.CDS.2829 or Paeniclostridium_sordellii_CBA7122__.RAST.CDS.2079 or Paeniclostridium_sordellii_CBA7122__.RAST.CDS.2235 or Paeniclostridium_sordellii_CBA7122__.RAST.CDS.1017 or Paeniclostridium_sordellii_CBA7122__.RAST.CDS.2153 or Paeniclostridium_sordellii_CBA7122__.RAST.CDS.2036

9. 3-oxoacyl-[acyl-carrier-protein] synthase (n-C14:0) (3OAS140), EC 2.3.1.41
   Dodecanoyl-ACP (n-C12:0ACP) + proton + Malonyl-[acyl-carrier protein] → 3-Oxotetradecanoyl-[acyl-carrier protein] + acyl carrier protein + Carbon dioxide  (cytoplasm)
   Genes: Paeniclostridium_sordellii_CBA7122__.RAST.CDS.2827 and Paeniclostridium_sordellii_CBA7122__.RAST.CDS.2832

10. 3-oxoacyl-[acyl-carrier-protein] reductase (n-C14:0) (3OAR140), EC 1.1.1.100
   3-Oxotetradecanoyl-[acyl-carrier protein] + proton + Nicotinamide adenine dinucleotide phosphate - reduced ⇌ (R)-3-Hydroxytetradecanoyl-[acyl-carrier protein] + Nicotinamide adenine dinucleotide phosphate  (cytoplasm)
   Genes: Paeniclostridium_sordellii_CBA7122__.RAST.CDS.2079 or Paeniclostridium_sordellii_CBA7122__.RAST.CDS.2235 or Paeniclostridium_sordellii_CBA7122__.RAST.CDS.2829 or Paeniclostridium_sordellii_CBA7122__.RAST.CDS.1017 or Paeniclostridium_sordellii_CBA7122__.RAST.CDS.2153 or Paeniclostridium_sordellii_CBA7122__.RAST.CDS.2036

11. 3-oxoacyl-[acyl-carrier-protein] synthase (n-C16:0) (3OAS160), EC 2.3.1.41
   proton + Malonyl-[acyl-carrier protein] + Myristoyl-ACP (n-C14:0ACP) → 3-Oxohexadecanoyl-[acyl-carrier protein] + acyl carrier protein + Carbon dioxide  (cytoplasm)
   Genes: Paeniclostridium_sordellii_CBA7122__.RAST.CDS.2827 and Paeniclostridium_sordellii_CBA7122__.RAST.CDS.2832

12. 3-oxoacyl-[acyl-carrier-protein] reductase (n-C16:0) (3OAR160), EC 1.1.1.100
   3-Oxohexadecanoyl-[acyl-carrier protein] + proton + Nicotinamide adenine dinucleotide phosphate - reduced ⇌ R-3-hydroxypalmitoyl-[acyl-carrier protein] + Nicotinamide adenine dinucleotide phosphate  (cytoplasm)
   Genes: Paeniclostridium_sordellii_CBA7122__.RAST.CDS.2153 or Paeniclostridium_sordellii_CBA7122__.RAST.CDS.1017 or Paeniclostridium_sordellii_CBA7122__.RAST.CDS.2036 or Paeniclostridium_sordellii_CBA7122__.RAST.CDS.2829 or Paeniclostridium_sordellii_CBA7122__.RAST.CDS.2079 or Paeniclostridium_sordellii_CBA7122__.RAST.CDS.2235

13. 3-oxoacyl-[acyl-carrier-protein] synthase (n-C18:0) (3OAS180), EC 2.3.1.41
   proton + Malonyl-[acyl-carrier protein] + Palmitoyl-ACP (n-C16:0ACP) → 3-Oxooctadecanoyl-[acyl-carrier protein] + acyl carrier protein + Carbon dioxide  (cytoplasm)
   Genes: Paeniclostridium_sordellii_CBA7122__.RAST.CDS.2832 and Paeniclostridium_sordellii_CBA7122__.RAST.CDS.2827

14. 3-oxoacyl-[acyl-carrier-protein] reductase (n-C18:0) (3OAR180), EC 1.1.1.100
   3-Oxooctadecanoyl-[acyl-carrier protein] + proton + Nicotinamide adenine dinucleotide phosphate - reduced ⇌ (R)-3-Hydroxyoctadecanoyl-[acyl-carrier protein] + Nicotinamide adenine dinucleotide phosphate  (cytoplasm)
   Genes: Paeniclostridium_sordellii_CBA7122__.RAST.CDS.2153 or Paeniclostridium_sordellii_CBA7122__.RAST.CDS.1017 or Paeniclostridium_sordellii_CBA7122__.RAST.CDS.2036 or Paeniclostridium_sordellii_CBA7122__.RAST.CDS.2079 or Paeniclostridium_sordellii_CBA7122__.RAST.CDS.2235 or Paeniclostridium_sordellii_CBA7122__.RAST.CDS.2829

15. 2-methylpropionyl-ACPmalonyl-[acyl-carrier-protein] C-acyltransferase (decarboxylating) (3OAS2M3), EC 2.3.1.41
   2-methylpropionyl-ACP,isobutyryl-ACP + proton + Malonyl-[acyl-carrier protein] → 4-methyl-3-oxo-pentanoyl-ACP + acyl carrier protein + Carbon dioxide  (cytoplasm)
   Genes: Paeniclostridium_sordellii_CBA7122__.RAST.CDS.2827 and Paeniclostridium_sordellii_CBA7122__.RAST.CDS.2832

16. 4-methyl-3-oxo-pentanoyl-ACPNADP+ oxidoreductase (3OAR4M5), EC 1.1.1.100
   4-methyl-3-oxo-pentanoyl-ACP + proton + Nicotinamide adenine dinucleotide phosphate - reduced ⇌ 4-methyl-3-hydroxy-pentanoyl-ACP + Nicotinamide adenine dinucleotide phosphate  (cytoplasm)
   Genes: Paeniclostridium_sordellii_CBA7122__.RAST.CDS.2036 or Paeniclostridium_sordellii_CBA7122__.RAST.CDS.1017 or Paeniclostridium_sordellii_CBA7122__.RAST.CDS.2153 or Paeniclostridium_sordellii_CBA7122__.RAST.CDS.2829 or Paeniclostridium_sordellii_CBA7122__.RAST.CDS.2235 or Paeniclostridium_sordellii_CBA7122__.RAST.CDS.2079

17. 3-methylbutanoyl-ACPmalonyl-[acyl-carrier-protein] C-acyltransferase (decarboxylating) (3OAS3M4), EC 2.3.1.41
   3-methylbutanoyl-ACP,isovaleryl-ACP + proton + Malonyl-[acyl-carrier protein] → 5-methyl-3-oxo-hexanoyl-ACP + acyl carrier protein + Carbon dioxide  (cytoplasm)
   Genes: Paeniclostridium_sordellii_CBA7122__.RAST.CDS.2827 and Paeniclostridium_sordellii_CBA7122__.RAST.CDS.2832

18. 5-methyl-3-oxo-hexanoyl-ACPNADP+ oxidoreductase (3OAR5M6), EC 1.1.1.100
   5-methyl-3-oxo-hexanoyl-ACP + proton + Nicotinamide adenine dinucleotide phosphate - reduced ⇌ 5-methyl-3-hydroxy-hexanoyl-ACP + Nicotinamide adenine dinucleotide phosphate  (cytoplasm)
   Genes: Paeniclostridium_sordellii_CBA7122__.RAST.CDS.1017 or Paeniclostridium_sordellii_CBA7122__.RAST.CDS.2153 or Paeniclostridium_sordellii_CBA7122__.RAST.CDS.2036 or Paeniclostridium_sordellii_CBA7122__.RAST.CDS.2829 or Paeniclostridium_sordellii_CBA7122__.RAST.CDS.2079 or Paeniclostridium_sordellii_CBA7122__.RAST.CDS.2235

19. 5-methyl-3-hydroxy-hexanoyl-ACP hydro-lyase (3HAD5M6), EC 4.2.1.59
   5-methyl-3-hydroxy-hexanoyl-ACP → 5-methyl-trans-hex-2-enoyl-ACP + Water  (cytoplasm)

20. 5mthex2eACP[c][e]:nad[c]P+ oxidoreductase (A-specific) (EAR5M6), EC 1.3.1.10
   5-methyl-trans-hex-2-enoyl-ACP + proton + Nicotinamide adenine dinucleotide phosphate - reduced → 5-methyl-hexanoyl-ACP + Nicotinamide adenine dinucleotide phosphate  (cytoplasm)

21. 5-methyl-hexanoyl-ACPmalonyl-[acyl-carrier-protein] C-acyltransferase (decarboxylating) (3OAS5M6), EC 2.3.1.41
   5-methyl-hexanoyl-ACP + proton + Malonyl-[acyl-carrier protein] → 7-methyl-3-oxo-octanoyl-ACP + acyl carrier protein + Carbon dioxide  (cytoplasm)
   Genes: Paeniclostridium_sordellii_CBA7122__.RAST.CDS.2827 and Paeniclostridium_sordellii_CBA7122__.RAST.CDS.2832

22. 7-methyl-3-oxo-octanoyl-ACPNADP+ oxidoreductase (3OAR7M8), EC 1.1.1.100
   7-methyl-3-oxo-octanoyl-ACP + proton + Nicotinamide adenine dinucleotide phosphate - reduced ⇌ 7-methyl-3-hydroxy-octanoyl-ACP + Nicotinamide adenine dinucleotide phosphate  (cytoplasm)
   Genes: Paeniclostridium_sordellii_CBA7122__.RAST.CDS.2036 or Paeniclostridium_sordellii_CBA7122__.RAST.CDS.1017 or Paeniclostridium_sordellii_CBA7122__.RAST.CDS.2153 or Paeniclostridium_sordellii_CBA7122__.RAST.CDS.2829 or Paeniclostridium_sordellii_CBA7122__.RAST.CDS.2235 or Paeniclostridium_sordellii_CBA7122__.RAST.CDS.2079

23. 7-methyl-3-hydroxy-octanoyl-ACP hydro-lyase (3HAD7M8), EC 4.2.1.59
   7-methyl-3-hydroxy-octanoyl-ACP → 7-methyl-trans-oct-2-enoyl-ACP + Water  (cytoplasm)

24. 7mtoct2eACP[c][e]:nad[c]P+ oxidoreductase (A-specific) (EAR7M8), EC 1.3.1.10
   7-methyl-trans-oct-2-enoyl-ACP + proton + Nicotinamide adenine dinucleotide phosphate - reduced → 7-methyl-octanoyl-ACP + Nicotinamide adenine dinucleotide phosphate  (cytoplasm)

25. 7-methyl-octanoyl-ACPmalonyl-[acyl-carrier-protein] C-acyltransferase (decarboxylating) (3OAS7M8), EC 2.3.1.41
   7-methyl-octanoyl-ACP + proton + Malonyl-[acyl-carrier protein] → 9-methyl-3-oxo-decanoyl-ACP + acyl carrier protein + Carbon dioxide  (cytoplasm)
   Genes: Paeniclostridium_sordellii_CBA7122__.RAST.CDS.2832 and Paeniclostridium_sordellii_CBA7122__.RAST.CDS.2827

26. 9-methyl-3-oxo-decanoyl-ACPNADP+ oxidoreductase (3OAR9M10), EC 1.1.1.100
   9-methyl-3-oxo-decanoyl-ACP + proton + Nicotinamide adenine dinucleotide phosphate - reduced ⇌ 9-methyl-3-hydroxy-decanoyl-ACP + Nicotinamide adenine dinucleotide phosphate  (cytoplasm)
   Genes: Paeniclostridium_sordellii_CBA7122__.RAST.CDS.2153 or Paeniclostridium_sordellii_CBA7122__.RAST.CDS.1017 or Paeniclostridium_sordellii_CBA7122__.RAST.CDS.2036 or Paeniclostridium_sordellii_CBA7122__.RAST.CDS.2829 or Paeniclostridium_sordellii_CBA7122__.RAST.CDS.2079 or Paeniclostridium_sordellii_CBA7122__.RAST.CDS.2235

27. 9-methyl-3-hydroxy-decanoyl-ACP hydro-lyase (3HAD9M10), EC 4.2.1.59
   9-methyl-3-hydroxy-decanoyl-ACP → 9-methyl-trans-dec-2-enoyl-ACP + Water  (cytoplasm)

28. 9-methyl-trans-dec-2-enoyl-ACPNAD+ oxidoreductase (A-specific) (EAR9M10x), EC 1.3.1.9
   9-methyl-trans-dec-2-enoyl-ACP + proton + Nicotinamide adenine dinucleotide - reduced → 9-methyl-decanoyl-ACP + Nicotinamide adenine dinucleotide  (cytoplasm)

29. 9-methyl-decanoyl-ACPmalonyl-[acyl-carrier-protein] C-acyltransferase (decarboxylating) (3OAS9M10), EC 2.3.1.41
   9-methyl-decanoyl-ACP + proton + Malonyl-[acyl-carrier protein] → 11-methyl-3-oxo-dodecanoyl-ACP + acyl carrier protein + Carbon dioxide  (cytoplasm)
   Genes: Paeniclostridium_sordellii_CBA7122__.RAST.CDS.2832 and Paeniclostridium_sordellii_CBA7122__.RAST.CDS.2827

30. 11-methyl-3-oxo-dodecanoyl-ACPNADP+ oxidoreductase (3OAR11M12), EC 1.1.1.100
   11-methyl-3-oxo-dodecanoyl-ACP + proton + Nicotinamide adenine dinucleotide phosphate - reduced ⇌ 11-methyl-3-hydroxy-dodecanoyl-ACP + Nicotinamide adenine dinucleotide phosphate  (cytoplasm)
   Genes: Paeniclostridium_sordellii_CBA7122__.RAST.CDS.2829 or Paeniclostridium_sordellii_CBA7122__.RAST.CDS.2235 or Paeniclostridium_sordellii_CBA7122__.RAST.CDS.2079 or Paeniclostridium_sordellii_CBA7122__.RAST.CDS.2036 or Paeniclostridium_sordellii_CBA7122__.RAST.CDS.1017 or Paeniclostridium_sordellii_CBA7122__.RAST.CDS.2153

31. 11-methyl-3-hydroxy-dodecanoyl-ACP hydro-lyase (3HAD11M12), EC 4.2.1.59
   11-methyl-3-hydroxy-dodecanoyl-ACP → 11-methyl-trans-dodec-2-enoyl-ACP + Water  (cytoplasm)

32. 11-methyl-trans-dodec-2-enoyl-ACPNAD+ oxidoreductase (A-specific) (EAR11M12x), EC 1.3.1.9
   11-methyl-trans-dodec-2-enoyl-ACP + proton + Nicotinamide adenine dinucleotide - reduced → 11-methyl-dodecanoyl-ACP + Nicotinamide adenine dinucleotide  (cytoplasm)

33. 11-methyl-dodecanoyl-ACPmalonyl-[acyl-carrier-protein] C-acyltransferase (decarboxylating) (3OAS11M12), EC 2.3.1.41
   11-methyl-dodecanoyl-ACP + proton + Malonyl-[acyl-carrier protein] → 13-methyl-3-oxo-tetra-decanoyl-ACP + acyl carrier protein + Carbon dioxide  (cytoplasm)
   Genes: Paeniclostridium_sordellii_CBA7122__.RAST.CDS.2827 and Paeniclostridium_sordellii_CBA7122__.RAST.CDS.2832

34. 13-methyl-3-oxo-tetra-decanoyl-ACPNADP+ oxidoreductase (3OAR13M14), EC 1.1.1.100
   13-methyl-3-oxo-tetra-decanoyl-ACP + proton + Nicotinamide adenine dinucleotide phosphate - reduced ⇌ 13-methyl-3-hydroxy-tetra-decanoyl-ACP + Nicotinamide adenine dinucleotide phosphate  (cytoplasm)
   Genes: Paeniclostridium_sordellii_CBA7122__.RAST.CDS.2829 or Paeniclostridium_sordellii_CBA7122__.RAST.CDS.2079 or Paeniclostridium_sordellii_CBA7122__.RAST.CDS.2235 or Paeniclostridium_sordellii_CBA7122__.RAST.CDS.1017 or Paeniclostridium_sordellii_CBA7122__.RAST.CDS.2153 or Paeniclostridium_sordellii_CBA7122__.RAST.CDS.2036

35. 13-methyl-3-hydroxy-tetra-decanoyl-ACP hydro-lyase (3HAD13M14), EC 4.2.1.59
   13-methyl-3-hydroxy-tetra-decanoyl-ACP → 13-methyl-trans-tetra-dec-2-enoyl-ACP + Water  (cytoplasm)

36. 13-methyl-trans-tetra-dec-2-enoyl-ACPNAD+ oxidoreductase (A-specific) (EAR13M14x), EC 1.3.1.9
   13-methyl-trans-tetra-dec-2-enoyl-ACP + proton + Nicotinamide adenine dinucleotide - reduced → 13-methyl-tetra-decanoyl-ACP + Nicotinamide adenine dinucleotide  (cytoplasm)

37. 13-methyl-tetra-decanoyl-ACPmalonyl-[acyl-carrier-protein] C-acyltransferase (decarboxylating) (3OAS13M14), EC 2.3.1.41
   13-methyl-tetra-decanoyl-ACP + proton + Malonyl-[acyl-carrier protein] → 15-methyl-3-oxo-hexa-decanoyl-ACP + acyl carrier protein + Carbon dioxide  (cytoplasm)
   Genes: Paeniclostridium_sordellii_CBA7122__.RAST.CDS.2832 and Paeniclostridium_sordellii_CBA7122__.RAST.CDS.2827

38. 15-methyl-3-oxo-hexa-decanoyl-ACPNADP+ oxidoreductase (3OAR15M16), EC 1.1.1.100
   15-methyl-3-oxo-hexa-decanoyl-ACP + proton + Nicotinamide adenine dinucleotide phosphate - reduced ⇌ 15-methyl-3-hydroxy-hexa-decanoyl-ACP + Nicotinamide adenine dinucleotide phosphate  (cytoplasm)
   Genes: Paeniclostridium_sordellii_CBA7122__.RAST.CDS.2235 or Paeniclostridium_sordellii_CBA7122__.RAST.CDS.2079 or Paeniclostridium_sordellii_CBA7122__.RAST.CDS.2829 or Paeniclostridium_sordellii_CBA7122__.RAST.CDS.2036 or Paeniclostridium_sordellii_CBA7122__.RAST.CDS.1017 or Paeniclostridium_sordellii_CBA7122__.RAST.CDS.2153

39. 15-methyl-3-hydroxy-hexa-decanoyl-ACP hydro-lyase (3HAD15M16), EC 4.2.1.59
   15-methyl-3-hydroxy-hexa-decanoyl-ACP → 15-methyl-trans-hexa-dec-2-enoyl-ACP + Water  (cytoplasm)

40. 15mtpalm2eACP[c][e]:nad[c]P+ oxidoreductase (A-specific) (EAR15M16), EC 1.3.1.10
   15-methyl-trans-hexa-dec-2-enoyl-ACP + proton + Nicotinamide adenine dinucleotide phosphate - reduced → 15-methyl-hexa-decanoyl-ACP + Nicotinamide adenine dinucleotide phosphate  (cytoplasm)

41. 4-methyl-3-oxo-hexanoyl-ACPmalonyl-[acyl-carrier-protein] C-acyltransferase (decarboxylating) (3OAS4M3O6), EC 2.3.1.41
   2-methylbutanoyl-ACP,2-methylbutyryl-ACP + proton + Malonyl-[acyl-carrier protein] → 4-methyl-3-oxo-hexanoyl-ACP + acyl carrier protein + Carbon dioxide  (cytoplasm)
   Genes: Paeniclostridium_sordellii_CBA7122__.RAST.CDS.2832 and Paeniclostridium_sordellii_CBA7122__.RAST.CDS.2827

42. 4-methyl-3-oxo-hexanoyl-ACPNADP+ oxidoreductase (3OAR4M6), EC 1.1.1.100
   4-methyl-3-oxo-hexanoyl-ACP + proton + Nicotinamide adenine dinucleotide phosphate - reduced ⇌ 4-methyl-3-hydroxy-hexanoyl-ACP + Nicotinamide adenine dinucleotide phosphate  (cytoplasm)
   Genes: Paeniclostridium_sordellii_CBA7122__.RAST.CDS.2829 or Paeniclostridium_sordellii_CBA7122__.RAST.CDS.2079 or Paeniclostridium_sordellii_CBA7122__.RAST.CDS.2235 or Paeniclostridium_sordellii_CBA7122__.RAST.CDS.2153 or Paeniclostridium_sordellii_CBA7122__.RAST.CDS.1017 or Paeniclostridium_sordellii_CBA7122__.RAST.CDS.2036

43. 4-methyl-3-hydroxy-hexanoyl-ACP hydro-lyase (3HAD4M6), EC 4.2.1.59
   4-methyl-3-hydroxy-hexanoyl-ACP → 4-methyl-trans-hex-2-enoyl-ACP + Water  (cytoplasm)

44. 4mthex2eACP[c][e]:nad[c]P+ oxidoreductase (A-specific) (EAR4M6), EC 1.3.1.10
   4-methyl-trans-hex-2-enoyl-ACP + proton + Nicotinamide adenine dinucleotide phosphate - reduced → 4-methyl-hexanoyl-ACP + Nicotinamide adenine dinucleotide phosphate  (cytoplasm)

45. 4-methyl-hexanoyl-ACPmalonyl-[acyl-carrier-protein] C-acyltransferase (decarboxylating) (3OAS4M6), EC 2.3.1.41
   4-methyl-hexanoyl-ACP + proton + Malonyl-[acyl-carrier protein] → 6-methyl-3-oxo-octanoyl-ACP + acyl carrier protein + Carbon dioxide  (cytoplasm)
   Genes: Paeniclostridium_sordellii_CBA7122__.RAST.CDS.2832 and Paeniclostridium_sordellii_CBA7122__.RAST.CDS.2827

46. 6-methyl-3-oxo-octanoyl-ACPNADP+ oxidoreductase (3OAR6M8), EC 1.1.1.100
   6-methyl-3-oxo-octanoyl-ACP + proton + Nicotinamide adenine dinucleotide phosphate - reduced ⇌ 6-methyl-3-hydroxy-octanoyl-ACP + Nicotinamide adenine dinucleotide phosphate  (cytoplasm)
   Genes: Paeniclostridium_sordellii_CBA7122__.RAST.CDS.2153 or Paeniclostridium_sordellii_CBA7122__.RAST.CDS.1017 or Paeniclostridium_sordellii_CBA7122__.RAST.CDS.2036 or Paeniclostridium_sordellii_CBA7122__.RAST.CDS.2829 or Paeniclostridium_sordellii_CBA7122__.RAST.CDS.2079 or Paeniclostridium_sordellii_CBA7122__.RAST.CDS.2235

47. 6-methyl-3-hydroxy-octanoyl-ACP hydro-lyase (3HAD6M8), EC 4.2.1.59
   6-methyl-3-hydroxy-octanoyl-ACP → 6-methyl-trans-oct-2-enoyl-ACP + Water  (cytoplasm)

48. 6-methyl-trans-oct-2-enoyl-ACPNAD+ oxidoreductase (A-specific) (EAR6M8x), EC 1.3.1.9
   6-methyl-trans-oct-2-enoyl-ACP + proton + Nicotinamide adenine dinucleotide - reduced → 6-methyl-octanoyl-ACP + Nicotinamide adenine dinucleotide  (cytoplasm)

49. 6-methyl-octanoyl-ACPmalonyl-[acyl-carrier-protein] C-acyltransferase (decarboxylating) (3OAS6M8), EC 2.3.1.41
   6-methyl-octanoyl-ACP + proton + Malonyl-[acyl-carrier protein] → 8-methyl-3-oxo-decanoyl-ACP + acyl carrier protein + Carbon dioxide  (cytoplasm)
   Genes: Paeniclostridium_sordellii_CBA7122__.RAST.CDS.2832 and Paeniclostridium_sordellii_CBA7122__.RAST.CDS.2827

50. 8-methyl-3-oxo-decanoyl-ACPNADP+ oxidoreductase (3OAR8M10), EC 1.1.1.100
   8-methyl-3-oxo-decanoyl-ACP + proton + Nicotinamide adenine dinucleotide phosphate - reduced ⇌ 8-methyl-3-hydroxy-decanoyl-ACP + Nicotinamide adenine dinucleotide phosphate  (cytoplasm)
   Genes: Paeniclostridium_sordellii_CBA7122__.RAST.CDS.1017 or Paeniclostridium_sordellii_CBA7122__.RAST.CDS.2153 or Paeniclostridium_sordellii_CBA7122__.RAST.CDS.2036 or Paeniclostridium_sordellii_CBA7122__.RAST.CDS.2829 or Paeniclostridium_sordellii_CBA7122__.RAST.CDS.2079 or Paeniclostridium_sordellii_CBA7122__.RAST.CDS.2235

51. 8-methyl-3-hydroxy-decanoyl-ACP hydro-lyase (3HAD8M10), EC 4.2.1.59
   8-methyl-3-hydroxy-decanoyl-ACP → 8-methyl-trans-dec-2-enoyl-ACP + Water  (cytoplasm)

52. 8-methyl-trans-dec-2-enoyl-ACPNAD+ oxidoreductase (A-specific) (EAR8M10x), EC 1.3.1.9
   8-methyl-trans-dec-2-enoyl-ACP + proton + Nicotinamide adenine dinucleotide - reduced → 8-methyl-decanoyl-ACP + Nicotinamide adenine dinucleotide  (cytoplasm)

53. 8-methyl-decanoyl-ACPmalonyl-[acyl-carrier-protein] C-acyltransferase (decarboxylating) (3OAS8M10), EC 2.3.1.41
   8-methyl-decanoyl-ACP + proton + Malonyl-[acyl-carrier protein] → 10-methyl-3-oxo-dodecanoyl-ACP + acyl carrier protein + Carbon dioxide  (cytoplasm)
   Genes: Paeniclostridium_sordellii_CBA7122__.RAST.CDS.2827 and Paeniclostridium_sordellii_CBA7122__.RAST.CDS.2832

54. 10-methyl-3-oxo-dodecanoyl-ACPNADP+ oxidoreductase (3OAR10M12), EC 1.1.1.100
   10-methyl-3-oxo-dodecanoyl-ACP + proton + Nicotinamide adenine dinucleotide phosphate - reduced ⇌ 10-methyl-3-hydroxy-dodecanoyl-ACP + Nicotinamide adenine dinucleotide phosphate  (cytoplasm)
   Genes: Paeniclostridium_sordellii_CBA7122__.RAST.CDS.2153 or Paeniclostridium_sordellii_CBA7122__.RAST.CDS.1017 or Paeniclostridium_sordellii_CBA7122__.RAST.CDS.2036 or Paeniclostridium_sordellii_CBA7122__.RAST.CDS.2829 or Paeniclostridium_sordellii_CBA7122__.RAST.CDS.2079 or Paeniclostridium_sordellii_CBA7122__.RAST.CDS.2235

55. 10-methyl-3-hydroxy-dodecanoyl-ACP hydro-lyase (3HAD10M12), EC 4.2.1.59
   10-methyl-3-hydroxy-dodecanoyl-ACP → 10-methyl-trans-dodec-2-enoyl-ACP + Water  (cytoplasm)

56. 10mtddec2eACP[c][e]:nad[c]P+ oxidoreductase (A-specific) (EAR10M12), EC 1.3.1.10
   10-methyl-trans-dodec-2-enoyl-ACP + proton + Nicotinamide adenine dinucleotide phosphate - reduced → 10-methyl-dodecanoyl-ACP + Nicotinamide adenine dinucleotide phosphate  (cytoplasm)

57. 10-methyl-dodecanoyl-ACPmalonyl-[acyl-carrier-protein] C-acyltransferase (decarboxylating) (3OAS10M12), EC 2.3.1.41
   10-methyl-dodecanoyl-ACP + proton + Malonyl-[acyl-carrier protein] → 12-methyl-3-oxo-tetra-decanoyl-ACP + acyl carrier protein + Carbon dioxide  (cytoplasm)
   Genes: Paeniclostridium_sordellii_CBA7122__.RAST.CDS.2832 and Paeniclostridium_sordellii_CBA7122__.RAST.CDS.2827

58. 12-methyl-3-oxo-tetra-decanoyl-ACPNADP+ oxidoreductase (3OAR12M14), EC 1.1.1.100
   12-methyl-3-oxo-tetra-decanoyl-ACP + proton + Nicotinamide adenine dinucleotide phosphate - reduced ⇌ 12-methyl-3-hydroxy-tetra-decanoyl-ACP + Nicotinamide adenine dinucleotide phosphate  (cytoplasm)
   Genes: Paeniclostridium_sordellii_CBA7122__.RAST.CDS.2036 or Paeniclostridium_sordellii_CBA7122__.RAST.CDS.1017 or Paeniclostridium_sordellii_CBA7122__.RAST.CDS.2153 or Paeniclostridium_sordellii_CBA7122__.RAST.CDS.2829 or Paeniclostridium_sordellii_CBA7122__.RAST.CDS.2235 or Paeniclostridium_sordellii_CBA7122__.RAST.CDS.2079

59. 12-methyl-3-hydroxy-tetra-decanoyl-ACP hydro-lyase (3HAD12M14), EC 4.2.1.59
   12-methyl-3-hydroxy-tetra-decanoyl-ACP → 12-methyl-trans-tetra-dec-2-enoyl-ACP + Water  (cytoplasm)

60. 12-methyl-trans-tetra-dec-2-enoyl-ACPNAD+ oxidoreductase (A-specific) (EAR12M14x), EC 1.3.1.9
   12-methyl-trans-tetra-dec-2-enoyl-ACP + proton + Nicotinamide adenine dinucleotide - reduced → 12-methyl-tetra-decanoyl-ACP + Nicotinamide adenine dinucleotide  (cytoplasm)

61. 12-methyl-tetra-decanoyl-ACPmalonyl-[acyl-carrier-protein] C-acyltransferase (decarboxylating) (3OAS12M14), EC 2.3.1.41
   12-methyl-tetra-decanoyl-ACP + proton + Malonyl-[acyl-carrier protein] → 14-methyl-3-oxo-hexa-decanoyl-ACP + acyl carrier protein + Carbon dioxide  (cytoplasm)
   Genes: Paeniclostridium_sordellii_CBA7122__.RAST.CDS.2827 and Paeniclostridium_sordellii_CBA7122__.RAST.CDS.2832

62. 14-methyl-3-oxo-hexa-decanoyl-ACPNADP+ oxidoreductase (3OAR14M16), EC 1.1.1.100
   14-methyl-3-oxo-hexa-decanoyl-ACP + proton + Nicotinamide adenine dinucleotide phosphate - reduced ⇌ 14-methyl-3-hydroxy-hexa-decanoyl-ACP + Nicotinamide adenine dinucleotide phosphate  (cytoplasm)
   Genes: Paeniclostridium_sordellii_CBA7122__.RAST.CDS.2829 or Paeniclostridium_sordellii_CBA7122__.RAST.CDS.2235 or Paeniclostridium_sordellii_CBA7122__.RAST.CDS.2079 or Paeniclostridium_sordellii_CBA7122__.RAST.CDS.2036 or Paeniclostridium_sordellii_CBA7122__.RAST.CDS.2153 or Paeniclostridium_sordellii_CBA7122__.RAST.CDS.1017

63. 14-methyl-3-hydroxy-hexa-decanoyl-ACP hydro-lyase (3HAD14M16), EC 4.2.1.59
   14-methyl-3-hydroxy-hexa-decanoyl-ACP → 14-methyl-trans-hexa-dec-2-enoyl-ACP + Water  (cytoplasm)

64. 14mtpalm2eACP[c][e]:nad[c]P+ oxidoreductase (A-specific) (EAR14M16), EC 1.3.1.10
   14-methyl-trans-hexa-dec-2-enoyl-ACP + proton + Nicotinamide adenine dinucleotide phosphate - reduced → 14-methyl-hexa-decanoyl-ACP + Nicotinamide adenine dinucleotide phosphate  (cytoplasm)

65. 4-methyl-pentanoyl-ACPmalonyl-[acyl-carrier-protein] C-acyltransferase (decarboxylating) (3OAS4M5), EC 2.3.1.41
   4-methyl-pentanoyl-ACP + proton + Malonyl-[acyl-carrier protein] → 6-methyl-3-oxo-heptanoyl-ACP + acyl carrier protein + Carbon dioxide  (cytoplasm)
   Genes: Paeniclostridium_sordellii_CBA7122__.RAST.CDS.2832 and Paeniclostridium_sordellii_CBA7122__.RAST.CDS.2827

66. 6-methyl-3-oxo-heptanoyl-ACPNADP+ oxidoreductase (3OAR6M7), EC 1.1.1.100
   6-methyl-3-oxo-heptanoyl-ACP + proton + Nicotinamide adenine dinucleotide phosphate - reduced ⇌ 6-methyl-3-hydroxy-heptanoyl-ACP + Nicotinamide adenine dinucleotide phosphate  (cytoplasm)
   Genes: Paeniclostridium_sordellii_CBA7122__.RAST.CDS.2079 or Paeniclostridium_sordellii_CBA7122__.RAST.CDS.2235 or Paeniclostridium_sordellii_CBA7122__.RAST.CDS.2829 or Paeniclostridium_sordellii_CBA7122__.RAST.CDS.1017 or Paeniclostridium_sordellii_CBA7122__.RAST.CDS.2153 or Paeniclostridium_sordellii_CBA7122__.RAST.CDS.2036

67. 3-oxoacyl-[acyl-carrier-protein] synthase (n-C6:0) (3OAS60), EC 2.3.1.41
   Butyryl-ACP (n-C4:0ACP) + proton + Malonyl-[acyl-carrier protein] → 3-Oxohexanoyl-[acyl-carrier protein] + acyl carrier protein + Carbon dioxide  (cytoplasm)
   Genes: Paeniclostridium_sordellii_CBA7122__.RAST.CDS.2832 and Paeniclostridium_sordellii_CBA7122__.RAST.CDS.2827

68. 3-oxoacyl-[acyl-carrier-protein] reductase (n-C6:0) (3OAR60), EC 1.1.1.100
   3-Oxohexanoyl-[acyl-carrier protein] + proton + Nicotinamide adenine dinucleotide phosphate - reduced ⇌ (R)-3-Hydroxyhexanoyl-[acyl-carrier protein] + Nicotinamide adenine dinucleotide phosphate  (cytoplasm)
   Genes: Paeniclostridium_sordellii_CBA7122__.RAST.CDS.2235 or Paeniclostridium_sordellii_CBA7122__.RAST.CDS.2079 or Paeniclostridium_sordellii_CBA7122__.RAST.CDS.2829 or Paeniclostridium_sordellii_CBA7122__.RAST.CDS.2036 or Paeniclostridium_sordellii_CBA7122__.RAST.CDS.2153 or Paeniclostridium_sordellii_CBA7122__.RAST.CDS.1017

69. 6-methyl-heptanoyl-ACPmalonyl-[acyl-carrier-protein] C-acyltransferase (decarboxylating) (3OAS6M7), EC 2.3.1.41
   6-methyl-heptanoyl-ACP + proton + Malonyl-[acyl-carrier protein] → 8-methyl-3-oxo-nonanoyl-ACP + acyl carrier protein + Carbon dioxide  (cytoplasm)
   Genes: Paeniclostridium_sordellii_CBA7122__.RAST.CDS.2827 and Paeniclostridium_sordellii_CBA7122__.RAST.CDS.2832

70. 8-methyl-3-oxo-nonanoyl-ACPNADP+ oxidoreductase (3OAR8M9), EC 1.1.1.100
   8-methyl-3-oxo-nonanoyl-ACP + proton + Nicotinamide adenine dinucleotide phosphate - reduced ⇌ 8-methyl-3-hydroxy-nonanoyl-ACP + Nicotinamide adenine dinucleotide phosphate  (cytoplasm)
   Genes: Paeniclostridium_sordellii_CBA7122__.RAST.CDS.1017 or Paeniclostridium_sordellii_CBA7122__.RAST.CDS.2153 or Paeniclostridium_sordellii_CBA7122__.RAST.CDS.2036 or Paeniclostridium_sordellii_CBA7122__.RAST.CDS.2079 or Paeniclostridium_sordellii_CBA7122__.RAST.CDS.2235 or Paeniclostridium_sordellii_CBA7122__.RAST.CDS.2829

71. 3-oxoacyl-[acyl-carrier-protein] synthase (n-C8:0) (3OAS80), EC 2.3.1.41
   proton + Hexanoyl-ACP (n-C6:0ACP) + Malonyl-[acyl-carrier protein] → 3-Oxooctanoyl-[acyl-carrier protein] + acyl carrier protein + Carbon dioxide  (cytoplasm)
   Genes: Paeniclostridium_sordellii_CBA7122__.RAST.CDS.2832 and Paeniclostridium_sordellii_CBA7122__.RAST.CDS.2827

72. 3-oxoacyl-[acyl-carrier-protein] reductase (n-C8:0) (3OAR80), EC 1.1.1.100
   3-Oxooctanoyl-[acyl-carrier protein] + proton + Nicotinamide adenine dinucleotide phosphate - reduced ⇌ (R)-3-Hydroxyoctanoyl-[acyl-carrier protein] + Nicotinamide adenine dinucleotide phosphate  (cytoplasm)
   Genes: Paeniclostridium_sordellii_CBA7122__.RAST.CDS.2036 or Paeniclostridium_sordellii_CBA7122__.RAST.CDS.2153 or Paeniclostridium_sordellii_CBA7122__.RAST.CDS.1017 or Paeniclostridium_sordellii_CBA7122__.RAST.CDS.2235 or Paeniclostridium_sordellii_CBA7122__.RAST.CDS.2079 or Paeniclostridium_sordellii_CBA7122__.RAST.CDS.2829

73. 8-methyl-nonanoyl-ACPmalonyl-[acyl-carrier-protein] C-acyltransferase (decarboxylating) (3OAS8M9), EC 2.3.1.41
   8-methyl-nonanoyl-ACP + proton + Malonyl-[acyl-carrier protein] → 10-methyl-3-oxo-undecanoyl-ACP + acyl carrier protein + Carbon dioxide  (cytoplasm)
   Genes: Paeniclostridium_sordellii_CBA7122__.RAST.CDS.2832 and Paeniclostridium_sordellii_CBA7122__.RAST.CDS.2827

74. 10-methyl-3-oxo-undecanoyl-ACPNADP+ oxidoreductase (3OAR10M11), EC 1.1.1.100
   10-methyl-3-oxo-undecanoyl-ACP + proton + Nicotinamide adenine dinucleotide phosphate - reduced ⇌ 10-methyl-3-hydroxy-undecanoyl-ACP + Nicotinamide adenine dinucleotide phosphate  (cytoplasm)
   Genes: Paeniclostridium_sordellii_CBA7122__.RAST.CDS.1017 or Paeniclostridium_sordellii_CBA7122__.RAST.CDS.2153 or Paeniclostridium_sordellii_CBA7122__.RAST.CDS.2036 or Paeniclostridium_sordellii_CBA7122__.RAST.CDS.2079 or Paeniclostridium_sordellii_CBA7122__.RAST.CDS.2235 or Paeniclostridium_sordellii_CBA7122__.RAST.CDS.2829

75. 3-hydroxyacyl-CoA ((R)-3-hydroxybutanoyl-CoA) (ECOAH1R), EC 4.2.1.55
   (R)-3-hydroxybutanoyl-CoA(4-) ⇌ crotonoyl-CoA(4-) + Water  (cytoplasm)

76. 3-hydroxyacyl-CoA dehydratase (3-hydroxybutanoyl-CoA) (ECOAH1), EC 4.2.1.17
   (S)-3-hydroxybutanoyl-CoA(4-) ⇌ crotonoyl-CoA(4-) + Water  (cytoplasm)

77. 2-Methylprop-2-enoyl-CoA (2-Methylbut-2-enoyl-CoA) (ECOAH9), EC 4.2.1.17
   2-methylcrotonoyl-CoA(4-) + Water ⇌ (2S,3S)-3-hydroxy-2-methylbutanoyl-CoA(4-)  (cytoplasm)

78. 3-hydroxyacyl-CoA dehydrogenase (2-Methylacetoacetyl-CoA) (HACD9), EC 1.1.1.35
   (2S,3S)-3-hydroxy-2-methylbutanoyl-CoA(4-) + Nicotinamide adenine dinucleotide ⇌ 2-methylacetoacetyl-CoA(4-) + proton + Nicotinamide adenine dinucleotide - reduced  (cytoplasm)

79. 3-hydroxyacyl-CoA dehydrogenase (acetoacetyl-CoA) (HACD1), EC 1.1.1.35
   Acetoacetyl-CoA + proton + Nicotinamide adenine dinucleotide - reduced ⇌ (S)-3-hydroxybutanoyl-CoA(4-) + Nicotinamide adenine dinucleotide  (cytoplasm)

80. beta-ketoacyl-ACP synthase (KAS14), EC 2.3.1.41
   Acetyl-ACP + proton + Malonyl-[acyl-carrier protein] → acyl carrier protein + Acetoacetyl-ACP + Carbon dioxide  (cytoplasm)
   Genes: Paeniclostridium_sordellii_CBA7122__.RAST.CDS.2832 and Paeniclostridium_sordellii_CBA7122__.RAST.CDS.2827

81. 3-oxoacyl-[acyl-carrier-protein] reductase (n-C4:0) (3OAR40), EC 1.1.1.100
   Acetoacetyl-ACP + proton + Nicotinamide adenine dinucleotide phosphate - reduced ⇌ (3R)-3-Hydroxyacyl-[acyl-carrier protein] + Nicotinamide adenine dinucleotide phosphate  (cytoplasm)
   Genes: Paeniclostridium_sordellii_CBA7122__.RAST.CDS.2079 or Paeniclostridium_sordellii_CBA7122__.RAST.CDS.2235 or Paeniclostridium_sordellii_CBA7122__.RAST.CDS.2829 or Paeniclostridium_sordellii_CBA7122__.RAST.CDS.2153 or Paeniclostridium_sordellii_CBA7122__.RAST.CDS.1017 or Paeniclostridium_sordellii_CBA7122__.RAST.CDS.2036